Organism: Actinocatenispora sera NBRC 101916, genome GCF_018324685.1 (Actinomycetota); 5 of 9 orthologous groups of one pathway present.

- SecA, Preprotein translocase subunit SecA (COG0653): Asera_RS25990 (WP_051802679.1, 777 aa), Asera_RS32175 (WP_030449387.1, 990 aa)
- SecY, Preprotein translocase subunit SecY (COG0201): Asera_RS10600 (WP_030446780.1, 441 aa)
- Srp, Signal recognition particle GTPase Srp/Ffh (COG0541): Asera_RS25970 (WP_030448112.1, 511 aa)
- FtsY, Signal recognition particle GTPase FtsY (COG0552): Asera_RS26000 (WP_030448118.1, 409 aa)
- YidC, Membrane protein insertase Oxa1/YidC/SpoIIIJ (COG0706): Asera_RS05765 (WP_244843756.1, 427 aa)
Not found in this genome: SecB (COG1952), SecE (COG0690), SecG (COG1314), Oxa1 (COG1422)

Pathway or system: Sec pathway.
